Streptomycin biosynthesis - Citrobacter enshiensis
KEGG pathway cens00521
Organism: Citrobacter enshiensis (Prokaryotes > Bacteria > Enterobacteria > Citrobacter)
Projected from a reference pathway through KEGG orthologs, so not all of it need apply to this organism.
Class: Metabolism > Biosynthesis of other secondary metabolites

Streptomycin is an aminocyclitol-aminoglycoside antibiotic produced by Streptomyces griseus. Streptomycin consists of aminocyclitol (streptidine), 6-deoxyhexose (streptose), and N-methyl-L-glucosamine moieties, which are formed by independent biosynthetic pathways. All of the moieties are derived from D-glucose. The streptidine moiety is synthesized via myo-inositol, which is then oxidized at C-1 and transaminated to give scyllo-inosamine. After phosphorylation, the compound is transamidinated by arginine. The same procedure is repeated at the C-3 position. The streptose moiety is made from D-glucose via a dTDP-glucose pathway. The exact biosynthetic route for the N-methyl-L-glucosamine moiety is unknown, though the biosynthetic gene cluster have been proposed.

## dTDP-L-Rha biosynthesis, Glc-1P => dTDP-L-Rha (module M00793, partly present)
Step 1: D-Glucose 1-phosphate => dTDP-glucose. dTTP + D-Glucose 1-phosphate <=> Diphosphate + dTDP-glucose (R02328, EC 2.7.7.24). Catalysed by glucose-1-phosphate thymidylyltransferase: rfbA (P2W74_23020).
Step 2: dTDP-glucose => dTDP-4-oxo-6-deoxy-D-glucose. dTDP-glucose <=> dTDP-4-oxo-6-deoxy-D-glucose + H2O (R06513, EC 4.2.1.46). Catalysed by dTDP-glucose 4,6-dehydratase: rffG (P2W74_23025).
Step 3: dTDP-4-oxo-6-deoxy-D-glucose => dTDP-4-dehydro-beta-L-rhamnose. Reaction R06514. No gene is listed for this step.
Step 4: dTDP-4-dehydro-beta-L-rhamnose => dTDP-L-rhamnose. Reaction R02777. No gene is listed for this step.

## Further reactions
* D-Glucose 1-phosphate <=> D-Glucose 6-phosphate (R08639, EC 5.4.2.2). Catalysed by phosphoglucomutase: pgm (P2W74_16115).
* 1D-myo-Inositol 3-phosphate => myo-Inositol. 1D-myo-Inositol 3-phosphate + H2O <=> myo-Inositol + Orthophosphate (R01187, EC 3.1.3.25). Catalysed by myo-inositol-1(or 4)-monophosphatase: suhB (P2W74_06215).
* D-Glucose => D-Glucose 6-phosphate. ATP + D-Glucose <=> ADP + D-Glucose 6-phosphate (R00299, EC 2.7.1.2). Catalysed by glucokinase: glk (P2W74_06995); glucokinase: P2W74_08215.

## Compounds on the reference map, across all species
D-Glucose; D-Glucose 6-phosphate; D-Glucose 1-phosphate; myo-Inositol; Streptomycin; dTDP-4-dehydro-beta-L-rhamnose; 2,4,6/3,5-Pentahydroxycyclohexanone; dTDP-glucose; Streptidine 6-phosphate; Streptomycin 6-phosphate; 1-Amino-1-deoxy-scyllo-inositol; Dihydrostreptomycin 6-phosphate; 1-Amino-1-deoxy-scyllo-inositol 4-phosphate; 1-Guanidino-1-deoxy-scyllo-inositol 4-phosphate; 1D-1-Guanidino-3-amino-1,3-dideoxy-scyllo-inositol; dTDP-L-rhamnose; dTDP-L-dihydrostreptose; 1D-myo-Inositol 3-phosphate; 1-Guanidino-1-deoxy-scyllo-inositol; 1D-1-Guanidino-1-deoxy-3-dehydro-scyllo-inositol; O-(1->4)-alpha-L-Dihydrostreptosyl-streptidine 6-phosphate; NDP-N-methyl-L-glucosamine; N1-Amidinostreptamine 6-phosphate; dTDP-4-oxo-6-deoxy-D-glucose

## Related pathways
* Polyketide sugar unit biosynthesis
